Pathway: Peptidoglycan biosynthesis - Lacticaseibacillus chiayiensis
KEGG pathway lchi00550
Organism: Lacticaseibacillus chiayiensis (Prokaryotes > Bacteria > Bacilli > Lacticaseibacillus)
Projected from a reference pathway through KEGG orthologs, so not all of it need apply to this organism.
Class: Metabolism > Glycan biosynthesis and metabolism

Reactions
UDP-N-acetyl-alpha-D-glucosamine => UDP-N-acetyl-3-(1-carboxyvinyl)-D-glucosamine. Phosphoenolpyruvate + UDP-N-acetyl-alpha-D-glucosamine <=> UDP-N-acetyl-3-(1-carboxyvinyl)-D-glucosamine + Orthophosphate (R00660, EC 2.5.1.7). Catalysed by UDP-N-acetylglucosamine 1-carboxyvinyltransferase: KG086_11585.
UDP-N-acetyl-3-(1-carboxyvinyl)-D-glucosamine => UDP-N-acetylmuramate. UDP-N-acetylmuramate + NAD+ <=> UDP-N-acetyl-3-(1-carboxyvinyl)-D-glucosamine + NADH + H+ (R03191, EC 1.3.1.98). Catalysed by UDP-N-acetylmuramate dehydrogenase: murB (KG086_04175).
UDP-N-acetylmuramate => UDP-N-acetylmuramoyl-L-alanine. ATP + UDP-N-acetylmuramate + L-Alanine <=> ADP + Orthophosphate + UDP-N-acetylmuramoyl-L-alanine (R03193, EC 6.3.2.8). Catalysed by UDP-N-acetylmuramate--alanine ligase: KG086_07560.
UDP-N-acetylmuramoyl-L-alanine => UDP-N-acetylmuramoyl-L-alanyl-D-glutamate. ATP + UDP-N-acetylmuramoyl-L-alanine + D-Glutamate <=> ADP + Orthophosphate + UDP-N-acetylmuramoyl-L-alanyl-D-glutamate (R02783, EC 6.3.2.9). Catalysed by UDP-N-acetylmuramoylalanine--D-glutamate ligase: KG086_05470.
UDP-N-acetylmuramoyl-L-alanyl-gamma-D-glutamyl-L-lysine + D-Alanyl-D-alanine => UDPMurNAc(oyl-L-Ala-D-gamma-Glu-L-Lys-D-Ala-D-Ala). ATP + UDP-N-acetylmuramoyl-L-alanyl-gamma-D-glutamyl-L-lysine + D-Alanyl-D-alanine <=> ADP + Orthophosphate + UDPMurNAc(oyl-L-Ala-D-gamma-Glu-L-Lys-D-Ala-D-Ala) (R04573, EC 6.3.2.10). Catalysed by UDP-N-acetylmuramoyl-tripeptide--D-alanyl-D-alanine ligase: KG086_11555.
UDPMurNAc(oyl-L-Ala-D-gamma-Glu-L-Lys-D-Ala-D-Ala) + di-trans,poly-cis-Undecaprenyl phosphate => MurAc(oyl-L-Ala-D-gamma-Glu-L-Lys-D-Ala-D-Ala)-diphospho-undecaprenol. UDPMurNAc(oyl-L-Ala-D-gamma-Glu-L-Lys-D-Ala-D-Ala) + di-trans,poly-cis-Undecaprenyl phosphate <=> UMP + MurAc(oyl-L-Ala-D-gamma-Glu-L-Lys-D-Ala-D-Ala)-diphospho-undecaprenol (R05629, EC 2.7.8.13). Catalysed by phospho-N-acetylmuramoyl-pentapeptide-transferase: mraY (KG086_05465).
MurAc(oyl-L-Ala-D-gamma-Glu-L-Lys-D-Ala-D-Ala)-diphospho-undecaprenol => Undecaprenyl-diphospho-N-acetylmuramoyl-(N-acetylglucosamine)-L-alanyl-gamma-D-glutamyl-L-lysyl-D-alanyl-D-alanine. MurAc(oyl-L-Ala-D-gamma-Glu-L-Lys-D-Ala-D-Ala)-diphospho-undecaprenol + UDP-N-acetyl-alpha-D-glucosamine <=> Undecaprenyl-diphospho-N-acetylmuramoyl-(N-acetylglucosamine)-L-alanyl-gamma-D-glutamyl-L-lysyl-D-alanyl-D-alanine + UDP (R05662, EC 2.4.1.227). Catalysed by UDP-N-acetylglucosamine--N-acetylmuramyl-(pentapeptide) pyrophosphoryl-undecaprenol N-acetylglucosamine transferase: murG (KG086_05475).
Undecaprenyl-diphospho-N-acetylmuramoyl-(N-acetylglucosamine)-L-alanyl-gamma-D-glutamyl-L-lysyl-D-alanyl-D-alanine => Undecaprenyl-diphospho-N-acetylmuramoyl-(N-acetylglucosamine)-L-alanyl-D-isoglutaminyl-L-lysyl-D-alanyl-D-alanine. ATP + Undecaprenyl-diphospho-N-acetylmuramoyl-(N-acetylglucosamine)-L-alanyl-gamma-D-glutamyl-L-lysyl-D-alanyl-D-alanine + Ammonia <=> ADP + Orthophosphate + Undecaprenyl-diphospho-N-acetylmuramoyl-(N-acetylglucosamine)-L-alanyl-D-isoglutaminyl-L-lysyl-D-alanyl-D-alanine (R05030, EC 6.3.5.13). Catalysed by lipid II isoglutaminyl synthase (glutamine-hydrolysing): KG086_00895; lipid II isoglutaminyl synthase (glutamine-hydrolysing): KG086_04900.
UDP-N-acetylmuramoyl-L-alanyl-D-glutamate => UDP-N-acetylmuramoyl-L-alanyl-gamma-D-glutamyl-meso-2,6-diaminopimelate. ATP + UDP-N-acetylmuramoyl-L-alanyl-D-glutamate + meso-2,6-Diaminoheptanedioate <=> ADP + Orthophosphate + UDP-N-acetylmuramoyl-L-alanyl-gamma-D-glutamyl-meso-2,6-diaminopimelate (R02788, EC 6.3.2.13). Catalysed by UDP-N-acetylmuramoyl-L-alanyl-D-glutamate--2,6-diaminopimelate ligase: KG086_00975.
UDP-N-acetylmuramoyl-L-alanyl-gamma-D-glutamyl-meso-2,6-diaminopimelate + D-Alanyl-D-alanine => UDP-N-acetylmuramoyl-L-alanyl-D-glutamyl-6-carboxy-L-lysyl-D-alanyl-D-alanine. ATP + UDP-N-acetylmuramoyl-L-alanyl-gamma-D-glutamyl-meso-2,6-diaminopimelate + D-Alanyl-D-alanine <=> ADP + Orthophosphate + UDP-N-acetylmuramoyl-L-alanyl-D-glutamyl-6-carboxy-L-lysyl-D-alanyl-D-alanine (R04617, EC 6.3.2.10). Catalysed by UDP-N-acetylmuramoyl-tripeptide--D-alanyl-D-alanine ligase: KG086_11555.
UDP-N-acetylmuramoyl-L-alanyl-D-glutamyl-6-carboxy-L-lysyl-D-alanyl-D-alanine + di-trans,poly-cis-Undecaprenyl phosphate => Undecaprenyl-diphospho-N-acetylmuramoyl-L-alanyl-D-glutamyl-meso-2,6-diaminopimeloyl-D-alanyl-D-alanine. UDP-N-acetylmuramoyl-L-alanyl-D-glutamyl-6-carboxy-L-lysyl-D-alanyl-D-alanine + di-trans,poly-cis-Undecaprenyl phosphate <=> UMP + Undecaprenyl-diphospho-N-acetylmuramoyl-L-alanyl-D-glutamyl-meso-2,6-diaminopimeloyl-D-alanyl-D-alanine (R05630, EC 2.7.8.13). Catalysed by phospho-N-acetylmuramoyl-pentapeptide-transferase: mraY.
Undecaprenyl-diphospho-N-acetylmuramoyl-L-alanyl-D-glutamyl-meso-2,6-diaminopimeloyl-D-alanyl-D-alanine => Undecaprenyl-diphospho-N-acetylmuramoyl-(N-acetylglucosamine)-L-alanyl-D-glutamyl-meso-2,6-diaminopimeloyl-D-alanyl-D-alanine. Undecaprenyl-diphospho-N-acetylmuramoyl-L-alanyl-D-glutamyl-meso-2,6-diaminopimeloyl-D-alanyl-D-alanine + UDP-N-acetyl-alpha-D-glucosamine <=> Undecaprenyl-diphospho-N-acetylmuramoyl-(N-acetylglucosamine)-L-alanyl-D-glutamyl-meso-2,6-diaminopimeloyl-D-alanyl-D-alanine + UDP (R05032, EC 2.4.1.227). Catalysed by UDP-N-acetylglucosamine--N-acetylmuramyl-(pentapeptide) pyrophosphoryl-undecaprenol N-acetylglucosamine transferase: murG.
UDP-N-acetyl-3-(1-carboxyvinyl)-D-glucosamine => UDP-N-acetylmuramate. UDP-N-acetylmuramate + NADP+ <=> UDP-N-acetyl-3-(1-carboxyvinyl)-D-glucosamine + NADPH + H+ (R03192, EC 1.3.1.98). Catalysed by UDP-N-acetylmuramate dehydrogenase: murB.
D-Alanine <=> D-Alanyl-D-alanine. ATP + 2 D-Alanine <=> ADP + Orthophosphate + D-Alanyl-D-alanine (R01150, EC 6.3.2.4). Catalysed by D-alanine-D-alanine ligase: KG086_00645.
di-trans,poly-cis-Undecaprenol => di-trans,poly-cis-Undecaprenyl phosphate. ATP + di-trans,poly-cis-Undecaprenol <=> ADP + di-trans,poly-cis-Undecaprenyl phosphate (R05626, EC 2.7.1.66). Catalysed by undecaprenol kinase: KG086_06635.
trans,trans-Farnesyl diphosphate => di-trans,poly-cis-Undecaprenyl diphosphate. trans,trans-Farnesyl diphosphate + 8 Isopentenyl diphosphate <=> di-trans,poly-cis-Undecaprenyl diphosphate + 8 Diphosphate (R06447, EC 2.5.1.31). Catalysed by undecaprenyl diphosphate synthase: KG086_06905.
di-trans,poly-cis-Undecaprenyl diphosphate => di-trans,poly-cis-Undecaprenyl phosphate. di-trans,poly-cis-Undecaprenyl diphosphate + H2O <=> di-trans,poly-cis-Undecaprenyl phosphate + Orthophosphate (R05627, EC 3.6.1.27). Catalysed by undecaprenyl-diphosphatase: KG086_03755.

Other genes on the map
KG086_06495: PBP1A family penicillin-binding protein [K05366; EC 2.4.99.28, 3.4.16.4]
KG086_07630: PBP1A family penicillin-binding protein [K12555; EC 2.4.99.28, 3.4.16.4]
KG086_05715: FtsW/RodA/SpoVE family cell cycle protein [K03588; EC 2.4.99.28]
KG086_05000: rod shape-determining protein RodA [K05837; EC 2.4.99.28]
KG086_05460: penicillin-binding protein [K08724]
KG086_07305: penicillin-binding protein 2 [K21465]
KG086_00965: D-alanyl-D-alanine carboxypeptidase [K07258; EC 3.4.16.4]
KG086_03275: penicillin-binding protein [K03693]
